Human cytomegalovirus infection - Ursus americanus (American black bear)
KEGG pathway uar05163
Organism: Ursus americanus (American black bear) (Eukaryotes > Animals > Mammals > Carnivora)
Projected from a reference pathway through KEGG orthologs, so not all of it need apply to this organism.
Class: Human Diseases > Infectious disease: viral

Interactions and regulation (reference wiring, genes placed by orthology):
* Key: -> activation, -| inhibition, => induced expression, =| repressed expression, --- binding, -+- dissociation, ..> indirect effect, -/- lost interaction, ... state change.
* PDGFRA -> PIK3CD group (PIK3CD, PIK3CA, PIK3CB, PIK3R2, PIK3R3, PIK3R1); GRB2
* GRB2 -> SOS2/SOS1
* SOS2/SOS1 -> HRAS/KRAS/NRAS
* HRAS/KRAS/NRAS -> RAF1
* RAF1 -> MAP2K1/MAP2K2 (phosphorylation)
* MAP2K1/MAP2K2 -> MAPK3/MAPK1 (phosphorylation)
* MAPK3/MAPK1 -> ELK1; SP1
* PIK3CD group -> Phosphatidylinositol-3,4,5-trisphosphate
* Phosphatidylinositol-3,4,5-trisphosphate -> AKT2/AKT3/AKT1
* AKT2/AKT3/AKT1 -> IKBKG/CHUK/IKBKB (phosphorylation)
* AKT2/AKT3/AKT1 -| the complex of TSC2 + TSC1
* the complex of TSC2 + TSC1 -| RHEB
* RHEB -> MTOR
* MTOR -| EIF4EBP1 (phosphorylation)
* MTOR -> RPS6KB1/RPS6KB2 (phosphorylation)
* IKBKG/CHUK/IKBKB -> NFKB1/RELA (indirect effect)
* EGFR -> GRB2
* EGFR -> PIK3CD group (indirect effect)
* TNF -> TNFRSF1A
* TNFRSF1A -> the complex of RIPK1 + TRADD + TRAF5 + TRAF2
* the complex of RIPK1 + TRADD + TRAF5 + TRAF2 -> CHUK/IKBKB/IKBKG
* CHUK/IKBKB/IKBKG phosphorylates NFKBIA
* NFKBIA -+- NFKB1/RELA
* NFKB1/RELA => LOC123777113; CCL5; CXCL8; IL6
* the complex of ITGAV + ITGB3 -> SRC
* SRC -> RAC1/RAC2/RAC3
* RAC1/RAC2/RAC3 -| RHOA
* CGAS -> Cyclic GMP-AMP
* Cyclic GMP-AMP -> STING1
* STING1 -> TBK1
* TBK1 -> IRF3 (phosphorylation)
* IRF3 => LOC123781241 group (LOC123781241, LOC123781249, LOC123781251, LOC123781252, LOC123781255, LOC123781256, LOC123781260, LOC123781283, LOC123781329); IFNB1
* IL1B -> IL1R1
* IL1R1 -> CHUK/IKBKB/IKBKG (indirect effect)
* GNB1 group (GNB1, GNB2, GNB3, GNB4, GNB5, GNG2, GNG3, GNG4, GNG5, GNG7, GNG8, GNG10, GNG11, GNG14, GNG12, GNG13, GNGT1, GNGT2, 123787748 [GNG5], 123776695 [GNG10]) -> PIK3CD group
* AKT2/AKT3/AKT1 -> CHUK/IKBKB/IKBKG (phosphorylation)
* GNAQ/GNA11 -> PLCB3 group (PLCB3, PLCB1, PLCB4, PLCB2)
* PLCB3 group -> D-myo-Inositol 1,4,5-trisphosphate; Diacylglycerol
* D-myo-Inositol 1,4,5-trisphosphate -> ITPR1/ITPR2/ITPR3
* Calcium cation -> CALM3 group (CALM3, CALM2, CALML6, CALM1, CALML4, CALML3, 123802291 [CALM])
* CALM3 group --- PPP3CC group (PPP3CC, PPP3CB, PPP3CA, PPP3R2, PPP3R1)
* PPP3CC group -> NFATC1 group (NFATC1, NFATC2, NFATC3, NFATC4) (dephosphorylation)
* NFATC1 group => CXCL8; PTGS2
* PTGS2 -> Prostaglandin E2 (indirect effect)
* Prostaglandin E2 -> PTGER1 group (PTGER1, PTGER2, PTGER3, PTGER4)
* PTGER1 group -> GNAS/123803297 [GNAS]; GNAI1 group (GNAI1, GNAI3, GNAI2, GNAO1); GNB1 group
* PIK3CD group -> AKT2/AKT3/AKT1 (indirect effect)
* AKT2/AKT3/AKT1 -| GSK3B
* GSK3B -| CTNNB1
* CTNNB1 => CCND1; MYC
* GNAI1 group -| ADCY1 group (ADCY1, ADCY2, ADCY3, ADCY4, ADCY5, ADCY6, ADCY7, ADCY8, ADCY9)
* ADCY1 group -> PRKACB/PRKACA (indirect effect)
* PRKACB/PRKACA -> CTNNB1 (indirect effect)
* GNAS/123803297 [GNAS] -> ADCY1 group
* GNA12/GNA13 -> ARHGEF1 group (ARHGEF1, ARHGEF11, ARHGEF12, AKAP13, 123780124 [ARHGEF11], 123780125 [ARHGEF11], 123785592 [ARHGEF11], 123786344 [ARHGEF11], 123786350 [ARHGEF11], 123786359 [ARHGEF11], 123786427 [ARHGEF11], 123789937 [ARHGEF11])
* ARHGEF1 group -> RHOA
* RHOA -> ROCK1/ROCK2
* ROCK1/ROCK2 -> CTNNB1
* IL6 -> IL6R
* IL6R -> JAK1
* JAK1 -> STAT3
* STAT3 => CCND1; PTGS2; VEGFA
* GNB1 group -> PLCB3 group
* GNB1 group -> RHOA (indirect effect)
* RHOA -> MAP2K6 (indirect effect)
* MAP2K6 -> MAPK13 group (MAPK13, MAPK14, MAPK12, MAPK11)
* MAPK13 group -> CREB1 group (CREB1, ATF2, ATF4, CREB3, CREB3L4, CREB3L2, CREB3L3, CREB3L1, CREB5, ATF6B) (indirect effect)
* CXCL12 -> CXCR4
* CXCR4 -> GNB1 group
* PRKACB/PRKACA -> CREB1 group
* Calcium cation -> PRKCA/PRKCB/PRKCG
* PRKCA/PRKCB/PRKCG -> PTK2B (indirect effect)
* PTK2B -> the complex of PTK2 + CRK/CRKL + BCAR1 + PXN
* IL10RA -> JAK1
* the complex of TAP1/TAP2 + TAPBP --- the complex of PDIA3 + CALR
* the complex of PDIA3 + CALR --- 123780238 [MHC1] group (123780238 [MHC1], 123785045 [MHC1], 123791023 [MHC1], 123791025 [MHC1], 123791026 [MHC1], 123791029 [MHC1], 123793445 [MHC1], 123794160 [MHC1])
* 123780238 [MHC1] group --- B2M
* 123781143 [CDKN2A] -| MDM2
* MDM2 -| TP53
* TP53 => CDKN1A
* CDKN1A -| the complex of CDK4/CDK6 + CCND1
* the complex of CDK4/CDK6 + CCND1 phosphorylates RB1
* RB1 -+- E2F1/E2F2/E2F3
* CCL5 -> 123780046 [CCR1]/LOC123780036/123780012 [CCR5]
* 123781143 [CDKN2A] -| the complex of CDK4/CDK6 + CCND1
* TNFRSF1A --- TRADD
* TRADD -> FADD
* FADD -> CASP8
* CASP8 -> BID; CASP3
* BID -> BAX; BAK1
* BAK1 -> CYCS/123782054 [CYC]/123798082 [CYC]
* CYCS/123782054 [CYC]/123798082 [CYC] -> CASP9
* CASP9 -> CASP3
* BAX -> CYCS/123782054 [CYC]/123798082 [CYC]
* FASLG -> FAS
* FAS -> FADD

Genes:
* PIK3CD (123779078): phosphatidylinositol 4,5-bisphosphate 3-kinase catalytic subunit delta isoform isoform X1 [K00922; EC 2.7.1.153]
* PIK3CA (123786407): phosphatidylinositol 4,5-bisphosphate 3-kinase catalytic subunit alpha isoform [K00922; EC 2.7.1.153]
* PIK3CB (123788422): phosphatidylinositol 4,5-bisphosphate 3-kinase catalytic subunit beta isoform isoform X1 [K00922; EC 2.7.1.153]
* CDK4 (123787201): cyclin-dependent kinase 4 [K02089; EC 2.7.11.22]
* CDK6 (123789288): cyclin-dependent kinase 6 [K02091; EC 2.7.11.22]
* CTNNB1 (123792803): catenin beta-1 [K02105]
* BAX (123776228): apoptosis regulator BAX isoform X1 [K02159]
* CALM3 (123778741): calmodulin-3 [K02183]
* CALM2 (123785908): calmodulin-2 [K02183]
* CALML6 (123796079): calmodulin-like protein 6 [K02183]
* CALM1 (123798898): calmodulin-1 [K02183]
* CALML4 (123800842): calmodulin-like protein 4 isoform X1 [K02183]
* 123802291: calmodulin-like [K02183]
* CALML3 (123802321): calmodulin-like protein 3 [K02183]
* CASP3 (123784520): caspase-3 [K02187; EC 3.4.22.56]
* FADD (123778464): FAS-associated death domain protein [K02373]
* NFKB1 (123788912): nuclear factor NF-kappa-B p105 subunit isoform X1 [K02580]
* PIK3R2 (123779926): phosphatidylinositol 3-kinase regulatory subunit beta [K02649]
* PIK3R3 (123793748): phosphatidylinositol 3-kinase regulatory subunit gamma isoform X1 [K02649]
* PIK3R1 (123800228): phosphatidylinositol 3-kinase regulatory subunit alpha isoform X1 [K02649]
* PRKCA (123803224): protein kinase C alpha type isoform X1 [K02677; EC 2.7.11.13]
* HRAS (123775506): GTPase HRas isoform X1 [K02833]
* RIPK1 (123801512): receptor-interacting serine/threonine-protein kinase 1 [K02861; EC 2.7.11.1]
* GSK3B (123784023): glycogen synthase kinase-3 beta isoform X1 [K03083; EC 2.7.11.26]
* SOS2 (123793291): son of sevenless homolog 2 isoform X1 [K03099]
* SOS1 (123799809): son of sevenless homolog 1 isoform X1 [K03099]
* TNF (123791076): tumor necrosis factor [K03156]
* TNFRSF1A (123781572): tumor necrosis factor receptor superfamily member 1A [K03158]
* TRADD (123803514): tumor necrosis factor receptor type 1-associated DEATH domain protein isoform X1 [K03171]
* TRAF2 (123796334): TNF receptor-associated factor 2 isoform X1 [K03173; EC 2.3.2.27]
* 123780046: C-C chemokine receptor type 1 [K04176]
* LOC123780036 (123780036): C-C chemokine receptor type 3 [K04178]
* 123780012: C-C chemokine receptor type 5 [K04180]
* CXCR4 (123782571): C-X-C chemokine receptor type 4 [K04189]
* PTGER1 (123801753): prostaglandin E2 receptor EP1 subtype [K04258]
* PTGER2 (123800669): prostaglandin E2 receptor EP2 subtype [K04259]
* PTGER3 (123795316): prostaglandin E2 receptor EP3 subtype isoform X1 [K04260]
* PTGER4 (123785506): prostaglandin E2 receptor EP4 subtype [K04261]
* PRKACB (123795272): cAMP-dependent protein kinase catalytic subunit beta isoform X1 [K04345; EC 2.7.11.11]
* PRKACA (123801768): cAMP-dependent protein kinase catalytic subunit alpha [K04345; EC 2.7.11.11]
* GNA12 (123802492): guanine nucleotide-binding protein subunit alpha-12 [K04346]
* GNG14 (123777697): putative guanine nucleotide-binding protein G(I)/G(S)/G(O) subunit gamma-14 [K04347]
* GNG12 (123795327): guanine nucleotide-binding protein G(I)/G(S)/G(O) subunit gamma-12 [K04347]
* PPP3CC (123777460): serine/threonine-protein phosphatase 2B catalytic subunit gamma isoform isoform X1 [K04348; EC 3.1.3.16]
* PPP3CB (123782828): serine/threonine-protein phosphatase 2B catalytic subunit beta isoform isoform X1 [K04348; EC 3.1.3.16]
* PPP3CA (123788880): serine/threonine-protein phosphatase 2B catalytic subunit alpha isoform isoform X1 [K04348; EC 3.1.3.16]
* EGFR (123786270): epidermal growth factor receptor isoform X1 [K04361; EC 2.7.10.1]
* PDGFRA (123804080): platelet-derived growth factor receptor alpha isoform X1 [K04363; EC 2.7.10.1]
* GRB2 (123802938): growth factor receptor-bound protein 2 [K04364]
* RAF1 (123802053): RAF proto-oncogene serine/threonine-protein kinase isoform X1 [K04366; EC 2.7.11.1]
* MAP2K1 (123800861): dual specificity mitogen-activated protein kinase kinase 1 isoform X1 [K04368; EC 2.7.12.2]
* MAP2K2 (123796818): dual specificity mitogen-activated protein kinase kinase 2 [K04369; EC 2.7.12.2]
* MAPK3 (123784602): mitogen-activated protein kinase 3 [K04371; EC 2.7.11.24]
* MAPK1 (123795639): mitogen-activated protein kinase 1 [K04371; EC 2.7.11.24]
* ATF4 (123780649): cyclic AMP-dependent transcription factor ATF-4 [K04374]
* ELK1 (123787940): LOW QUALITY PROTEIN: ETS domain-containing protein Elk-1 [K04375]
* MYC (123801908): myc proto-oncogene protein [K04377]
* IL1R1 (123775960): interleukin-1 receptor type 1 isoform X1 [K04386]
* FASLG (123803052): tumor necrosis factor ligand superfamily member 6 [K04389]
* FAS (123795545): tumor necrosis factor receptor superfamily member 6 [K04390]
* RAC1 (123802589): ras-related C3 botulinum toxin substrate 1 [K04392]
* CASP8 (123798200): caspase-8 isoform X1 [K04398; EC 3.4.22.61]
* CASP9 (123777792): caspase-9 isoform X1 [K04399; EC 3.4.22.62]
* MAP2K6 (123803240): dual specificity mitogen-activated protein kinase kinase 6 isoform X1 [K04433; EC 2.7.12.2]
* CRK (123776898): adapter molecule crk isoform X1 [K04438]
* CRKL (123795650): crk-like protein [K04438]
* MAPK13 (123776209): mitogen-activated protein kinase 13 [K04441; EC 2.7.11.24]
* MAPK14 (123776212): mitogen-activated protein kinase 14 isoform X1 [K04441; EC 2.7.11.24]
* MAPK12 (123803776): mitogen-activated protein kinase 12 [K04441; EC 2.7.11.24]
* MAPK11 (123803793): mitogen-activated protein kinase 11 [K04441; EC 2.7.11.24]
* NFATC1 (123787495): nuclear factor of activated T-cells, cytoplasmic 1 isoform X1 [K04446]
* ATF2 (123794100): cyclic AMP-dependent transcription factor ATF-2 isoform X1 [K04450]
* TP53 (123792132): cellular tumor antigen p53 [K04451]
* AKT2 (123784096): RAC-beta serine/threonine-protein kinase isoform X1 [K04456; EC 2.7.11.1]
* AKT3 (123791373): RAC-gamma serine/threonine-protein kinase isoform X1 [K04456; EC 2.7.11.1]
* AKT1 (123793473): RAC-alpha serine/threonine-protein kinase isoform X1 [K04456; EC 2.7.11.1]
* CHUK (123795860): LOW QUALITY PROTEIN: inhibitor of nuclear factor kappa-B kinase subunit alpha [K04467; EC 2.7.11.10]
* CCND1 (123778441): G1/S-specific cyclin-D1 [K04503]
* RHOA (123780073): transforming protein RhoA [K04513]
* ROCK1 (123782085): rho-associated protein kinase 1 isoform X1 [K04514; EC 2.7.11.39]
* IL1B (123799741): interleukin-1 beta [K04519]
* GNAO1 (123798421): guanine nucleotide-binding protein G(o) subunit alpha isoform X1 [K04534]
* GNB1 (123796116): guanine nucleotide-binding protein G(I)/G(S)/G(T) subunit beta-1 [K04536]
* GNB2 (123777259): guanine nucleotide-binding protein G(I)/G(S)/G(T) subunit beta-2 [K04537]
* GNB4 (123786411): guanine nucleotide-binding protein subunit beta-4 [K04538]
* GNB5 (123801797): guanine nucleotide-binding protein subunit beta-5 isoform X1 [K04539]
* GNG3 (123789819): guanine nucleotide-binding protein G(I)/G(S)/G(O) subunit gamma-3 [K04540]
* GNG4 (123783123): guanine nucleotide-binding protein G(I)/G(S)/G(O) subunit gamma-4 [K04541]
* 123787748: guanine nucleotide-binding protein G(I)/G(S)/G(O) subunit gamma-5-like [K04542]
* GNG5 (123795269): guanine nucleotide-binding protein G(I)/G(S)/G(O) subunit gamma-5 [K04542]
* GNG7 (123793984): guanine nucleotide-binding protein G(I)/G(S)/G(O) subunit gamma-7 [K04543]
* GNG8 (123778756): guanine nucleotide-binding protein G(I)/G(S)/G(O) subunit gamma-8 [K04544]
* 123776695: guanine nucleotide-binding protein G(I)/G(S)/G(O) subunit gamma-10 [K04545]
* GNG10 (123803383): guanine nucleotide-binding protein G(I)/G(S)/G(O) subunit gamma-10 [K04545]
* GNG11 (123789281): guanine nucleotide-binding protein G(I)/G(S)/G(O) subunit gamma-11 [K04546]
* GNG13 (123783660): guanine nucleotide-binding protein G(I)/G(S)/G(O) subunit gamma-13 [K04547]
* GNGT1 (123789282): guanine nucleotide-binding protein G(T) subunit gamma-T1 [K04548]
* GNGT2 (123802847): guanine nucleotide-binding protein G(I)/G(S)/G(O) subunit gamma-T2 [K04549]
* GNAI1 (123789354): guanine nucleotide-binding protein G(i) subunit alpha-1 [K04630]
* GNAI3 (123795104): guanine nucleotide-binding protein G(i) subunit alpha-3 [K04630]
* GNAI2 (123798684): guanine nucleotide-binding protein G(i) subunit alpha-2 [K04630]
* GNAS (123803290): LOW QUALITY PROTEIN: guanine nucleotide-binding protein G(s) subunit alpha isoforms XLas-like [K04632]
* 123803297: neuroendocrine secretory protein 55 [K04632]
* GNAQ (123781527): guanine nucleotide-binding protein G(q) subunit alpha isoform X1 [K04634]
* GNA11 (123793965): guanine nucleotide-binding protein subunit alpha-11 [K04635]
* GNA13 (123802930): guanine nucleotide-binding protein subunit alpha-13 [K04639]
* SP1 (123794698): transcription factor Sp1 [K04684]
* RPS6KB1 (123777184): ribosomal protein S6 kinase beta-1 isoform X1 [K04688; EC 2.7.11.1]
* RPS6KB2 (123778404): ribosomal protein S6 kinase beta-2 isoform X1 [K04688; EC 2.7.11.1]
* STAT3 (123781851): signal transducer and activator of transcription 3 isoform X1 [K04692]
* BID (123778036): BH3-interacting domain death agonist isoform X1 [K04726]
* NFKBIA (123793902): NF-kappa-B inhibitor alpha [K04734]
* RELA (123778302): transcription factor p65 [K04735]
* ITPR1 (123799165): inositol 1,4,5-trisphosphate receptor type 1 isoform X1 [K04958]
* ITPR2 (123801684): inositol 1,4,5-trisphosphate receptor type 2 [K04959]
* ITPR3 (123790908): inositol 1,4,5-trisphosphate receptor type 3 [K04960]
* CXCR2 (123779464): C-X-C chemokine receptor type 2 [K05050]
* IL6R (123783236): interleukin-6 receptor subunit alpha isoform X1 [K05055]
* IL10RA (123792610): interleukin-10 receptor subunit alpha [K05134]
* IL6 (123788681): interleukin-6 [K05405]
* LOC123776927 (123776927): C-C motif chemokine 3 [K05408]
* LOC123776969 (123776969): C-C motif chemokine 3 [K05408]
* LOC123777065 (123777065): C-C motif chemokine 3 [K05408]
* TBK1 (123787173): serine/threonine-protein kinase TBK1 isoform X1 [K05410; EC 2.7.11.10]
* IRF3 (123776252): interferon regulatory factor 3 isoform X1 [K05411]
* LOC123781241 (123781241): interferon alpha [K05414]
* LOC123781249 (123781249): interferon alpha [K05414]
* LOC123781251 (123781251): interferon alpha [K05414]
* LOC123781252 (123781252): interferon alpha [K05414]
* LOC123781255 (123781255): interferon alpha [K05414]
* LOC123781256 (123781256): interferon alpha [K05414]
* LOC123781260 (123781260): interferon alpha [K05414]
* LOC123781283 (123781283): interferon alpha [K05414]
* LOC123781329 (123781329): interferon alpha [K05414]
* IFNB1 (123781031): interferon beta [K05415]
* VEGFA (123796996): vascular endothelial growth factor A [K05448]
* CX3CL1 (123798442): LOW QUALITY PROTEIN: fractalkine [K05508]
* TAP1 (123790943): antigen peptide transporter 1 [K05653; EC 7.4.2.14]
* TAP2 (123790946): antigen peptide transporter 2 [K05654; EC 7.4.2.14]
* SRC (123796968): proto-oncogene tyrosine-protein kinase Src [K05704; EC 2.7.10.2]
* PTK2 (123779697): focal adhesion kinase 1 isoform X1 [K05725; EC 2.7.10.2]
* BCAR1 (123791314): breast cancer anti-estrogen resistance protein 1 isoform X1 [K05726]
* PXN (123788286): paxillin isoform X1 [K05760]
* PLCB3 (123778465): 1-phosphatidylinositol 4,5-bisphosphate phosphodiesterase beta-3 [K05858; EC 3.1.4.11]
* PLCB1 (123799710): 1-phosphatidylinositol 4,5-bisphosphate phosphodiesterase beta-1 isoform X1 [K05858; EC 3.1.4.11]
* PLCB4 (123799736): 1-phosphatidylinositol 4,5-bisphosphate phosphodiesterase beta-4 [K05858; EC 3.1.4.11]
* PLCB2 (123804253): 1-phosphatidylinositol 4,5-bisphosphate phosphodiesterase beta-2 isoform X1 [K05858; EC 3.1.4.11]
* CREB1 (123798247): cyclic AMP-responsive element-binding protein 1 isoform X1 [K05870]
* PTK2B (123777394): protein-tyrosine kinase 2-beta isoform X1 [K05871; EC 2.7.10.2]
* PPP3R2 (123781022): calcineurin subunit B type 2 [K06268]
* PPP3R1 (123786008): calcineurin subunit B type 1 isoform X1 [K06268]
* ITGAV (123798116): integrin alpha-V isoform X1 [K06487]
* ITGB3 (123803040): integrin beta-3 [K06493]
* RB1 (123791847): retinoblastoma-associated protein [K06618]
* E2F3 (123791040): LOW QUALITY PROTEIN: transcription factor E2F3 [K06620]
* 123781143: cyclin-dependent kinase inhibitor 2A [K06621]
* CDKN1A (123779575): cyclin-dependent kinase inhibitor 1 [K06625]
* MDM2 (123787146): E3 ubiquitin-protein ligase Mdm2 isoform X1 [K06643; EC 2.3.2.27]
* 123780238: H-2 class I histocompatibility antigen, Q10 alpha chain-like [K06751]
* 123785045: class I histocompatibility antigen, Gogo-OKO alpha chain-like [K06751]
* 123791023: patr class I histocompatibility antigen, A-2 alpha chain-like [K06751]
* 123791025: LOW QUALITY PROTEIN: class I histocompatibility antigen, Gogo-B*0103 alpha chain-like [K06751]
* 123791026: DLA class I histocompatibility antigen, A9/A9 alpha chain-like isoform X1 [K06751]
* 123791029: DLA class I histocompatibility antigen, A9/A9 alpha chain-like [K06751]
* 123793445: HLA class I histocompatibility antigen, B alpha chain-like [K06751]
* 123794160: uncharacterized protein LOC123794160 [K06751]
* MTOR (123779112): LOW QUALITY PROTEIN: serine/threonine-protein kinase mTOR [K07203; EC 2.7.11.1]
* EIF4EBP1 (123780411): eukaryotic translation initiation factor 4E-binding protein 1 [K07205]
* TSC1 (123775611): hamartin isoform X1 [K07206]
* TSC2 (123783731): tuberin isoform X1 [K07207]
* RHEB (123788761): GTP-binding protein Rheb [K07208]
* IKBKB (123780295): inhibitor of nuclear factor kappa-B kinase subunit beta isoform X1 [K07209; EC 2.7.11.10]
* IKBKG (123791737): NF-kappa-B essential modulator-like [K07210]
* ARHGEF12 (123792667): rho guanine nucleotide exchange factor 12 isoform X1 [K07532]
* GNB3 (123781583): guanine nucleotide-binding protein G(I)/G(S)/G(T) subunit beta-3 [K07825]
* GNG2 (123800611): guanine nucleotide-binding protein G(I)/G(S)/G(O) subunit gamma-2 [K07826]
* KRAS (123801699): GTPase KRas isoform X1 [K07827]
* NRAS (123795037): GTPase NRas [K07828]
* RAC2 (123780787): ras-related C3 botulinum toxin substrate 2 isoform X1 [K07860]
* RAC3 (123777961): ras-related C3 botulinum toxin substrate 3 isoform X1 [K07861]
* ADCY1 (123789481): adenylate cyclase type 1 [K08041; EC 4.6.1.1]
* ADCY2 (123791264): adenylate cyclase type 2 isoform X1 [K08042; EC 4.6.1.1]
* ADCY3 (123799951): adenylate cyclase type 3 [K08043; EC 4.6.1.1]
* ADCY4 (123795737): adenylate cyclase type 4 isoform X1 [K08044; EC 4.6.1.1]
* ADCY5 (123802178): adenylate cyclase type 5 [K08045; EC 4.6.1.1]
* ADCY6 (123794794): adenylate cyclase type 6 [K08046; EC 4.6.1.1]
* ADCY7 (123798393): adenylate cyclase type 7 isoform X1 [K08047; EC 4.6.1.1]
* ADCY8 (123801897): adenylate cyclase type 8 [K08048; EC 4.6.1.1]
* ADCY9 (123783548): adenylate cyclase type 9 [K08049; EC 4.6.1.1]
* B2M (123776405): beta-2-microglobulin [K08055]
* PDIA3 (123776265): protein disulfide-isomerase A3 [K08056; EC 5.3.4.1]
* CALR (123777718): calreticulin [K08057]
* TAPBP (123790925): TAP binding protein (tapasin) [K08058]
* 123782054: cytochrome c [K08738]
* CYCS (123789159): cytochrome c [K08738]
* 123798082: cytochrome c [K08738]
* CREB5 (123789128): cyclic AMP-responsive element-binding protein 5 isoform X1 [K09047]
* CREB3 (123781164): cyclic AMP-responsive element-binding protein 3 [K09048]
* CREB3L4 (123783374): cyclic AMP-responsive element-binding protein 3-like protein 4 [K09048]
* CREB3L2 (123788905): cyclic AMP-responsive element-binding protein 3-like protein 2 [K09048]
* CREB3L3 (123796787): cyclic AMP-responsive element-binding protein 3-like protein 3 isoform X1 [K09048]
* CREB3L1 (123799579): cyclic AMP-responsive element-binding protein 3-like protein 1 [K09048]
* ATF6B (123790975): cyclic AMP-dependent transcription factor ATF-6 beta isoform X1 [K09049]
* E2F2 (123782351): transcription factor E2F2 [K09389]
* TRAF5 (123785826): TNF receptor-associated factor 5 [K09849]
* CXCL8 (123789115): interleukin-8 [K10030]
* CXCL12 (123800307): stromal cell-derived factor 1 isoform X1 [K10031]
* JAK1 (123795350): tyrosine-protein kinase JAK1 [K11217; EC 2.7.10.2]
* PTGS2 (123801412): prostaglandin G/H synthase 2 [K11987; EC 1.14.99.1]
* ARHGEF1 (123778847): rho guanine nucleotide exchange factor 1 isoform X1 [K12330]
* 123780124: LOW QUALITY PROTEIN: rho guanine nucleotide exchange factor 11-like [K12331]
* 123780125: LOW QUALITY PROTEIN: rho guanine nucleotide exchange factor 11-like [K12331]
* ARHGEF11 (123783808): rho guanine nucleotide exchange factor 11 isoform X1 [K12331]
* 123785592: LOW QUALITY PROTEIN: rho guanine nucleotide exchange factor 11-like [K12331]
* 123786344: LOW QUALITY PROTEIN: rho guanine nucleotide exchange factor 11-like [K12331]
* 123786350: LOW QUALITY PROTEIN: rho guanine nucleotide exchange factor 11-like [K12331]
* 123786359: LOW QUALITY PROTEIN: rho guanine nucleotide exchange factor 11-like [K12331]
* 123786427: LOW QUALITY PROTEIN: rho guanine nucleotide exchange factor 11-like [K12331]
* 123789937: LOW QUALITY PROTEIN: rho guanine nucleotide exchange factor 11-like [K12331]
* CCL5 (123776933): C-C motif chemokine 5 [K12499]
* STING1 (123790287): stimulator of interferon genes protein isoform X1 [K12654]
* LOC123776974 (123776974): C-C motif chemokine 4 [K12964]
* BAK1 (123790912): bcl-2 homologous antagonist/killer [K14021]
* LOC123777113 (123777113): C-C motif chemokine 2 [K14624]
* AKAP13 (123802461): A-kinase anchor protein 13 isoform X1 [K16529]
* NFATC2 (123799385): nuclear factor of activated T-cells, cytoplasmic 2 isoform X1 [K17332]
* NFATC3 (123803502): nuclear factor of activated T-cells, cytoplasmic 3 isoform X1 [K17333]
* NFATC4 (123795735): nuclear factor of activated T-cells, cytoplasmic 4 isoform X1 [K17334]
* ROCK2 (123778572): rho-associated protein kinase 2 isoform X1 [K17388; EC 2.7.11.39]
* E2F1 (123798360): transcription factor E2F1 [K17454]
* CGAS (123796269): cyclic GMP-AMP synthase isoform X1 [K17834; EC 2.7.7.86]
* PRKCB (123778823): protein kinase C beta type isoform X1 [K19662; EC 2.7.11.13]
* PRKCG (123786995): protein kinase C gamma type [K19663; EC 2.7.11.13]
* TAPBPL (123781627): tapasin-related protein isoform X1 [K28445]
